# Protein biosynthesis > organelle machinery > translation initiation > methionyl-tRNA formyltransferase

Organism: Cucumis sativus L.
Source: MapMan bin assignment (PLAZA 5.0)

Genes assigned to this bin (1):
- CsaV3_3G017690

Identifier: 17.7.3.1
Parent bin: Protein biosynthesis > organelle machinery > translation initiation
